UDP-alpha-D-glucuronate biosynthesis in Saccharothrix espanaensis DSM 44229

Class: Nucleotide-sugar biosynthesis. Proteins placed by automatic annotation (unreviewed entries).

Sub-pathway: UDP-alpha-D-glucuronate from UDP-alpha-D-glucose
Step 1 of 1: UDP-glucose 6-dehydrogenase (EC 1.1.1.22). Genes: rkpK (BN6_50520, K0K609), BN6_00600 (K3W432)
  UDP-alpha-D-glucose + 2 NAD(+) + H2O = UDP-alpha-D-glucuronate + 2 NADH + 3 H(+) [RHEA:23596]
